# Arginine and proline metabolism - Burkholderia ubonensis
KEGG pathway bub00330
Organism: Burkholderia ubonensis (Prokaryotes > Bacteria > Betaproteobacteria > Burkholderia)
The steps and any description are KEGG's general ones. This genome's genes are matched to them by orthology.
Class: Metabolism > Amino acid metabolism

Arginine succinyltransferase pathway, arginine => glutamate (module M00879, complete in this genome):
Step 1: L-Arginine => N2-Succinyl-L-arginine. Succinyl-CoA + L-Arginine <=> CoA + N2-Succinyl-L-arginine (R00832, EC 2.3.1.109). Catalysed by arginine N-succinyltransferase: astA (BW23_549), aruF (BW23_550).
Step 2: N2-Succinyl-L-arginine => N2-Succinyl-L-ornithine. N2-Succinyl-L-arginine + 2 H2O <=> N2-Succinyl-L-ornithine + CO2 + 2 Ammonia (R04189, EC 3.5.3.23). Catalysed by succinylarginine dihydrolase: astB (BW23_547).
Step 3: N2-Succinyl-L-ornithine => N-Succinyl-L-glutamate 5-semialdehyde. N2-Succinyl-L-ornithine + 2-Oxoglutarate <=> N-Succinyl-L-glutamate 5-semialdehyde + L-Glutamate (R04217, EC 2.6.1.81). Catalysed by succinylornithine aminotransferase: astC (BW23_551).
Step 4: N-Succinyl-L-glutamate 5-semialdehyde => N-Succinyl-L-glutamate. N-Succinyl-L-glutamate 5-semialdehyde + NAD+ + H2O <=> N-Succinyl-L-glutamate + NADH + H+ (R05049, EC 1.2.1.71). Catalysed by succinylglutamic semialdehyde dehydrogenase: astD (BW23_548).
Step 5: N-Succinyl-L-glutamate => L-Glutamate. N-Succinyl-L-glutamate + H2O <=> L-Glutamate + Succinate (R00411, EC 3.5.1.96). Catalysed by succinylglutamate desuccinylase: astE (BW23_546).

Proline biosynthesis, glutamate => proline (module M00015, complete in this genome):
Step 1: L-Glutamate => L-Glutamyl 5-phosphate. ATP + L-Glutamate <=> ADP + L-Glutamyl 5-phosphate (R00239, EC 2.7.2.11). Catalysed by glutamate 5-kinase: proB (BW23_1150).
Step 2: L-Glutamyl 5-phosphate => L-Glutamate 5-semialdehyde. L-Glutamate 5-semialdehyde + Orthophosphate + NADP+ <=> L-Glutamyl 5-phosphate + NADPH + H+ (R03313, EC 1.2.1.41). Catalysed by glutamate-5-semialdehyde dehydrogenase: proA (BW23_1078).
Step 3: L-Glutamate 5-semialdehyde <=> (S)-1-Pyrroline-5-carboxylate. L-Glutamate 5-semialdehyde <=> (S)-1-Pyrroline-5-carboxylate + H2O (R03314). Non-enzymatic.
Step 4: (S)-1-Pyrroline-5-carboxylate <=> L-Proline. L-Proline + NADP+ <=> (S)-1-Pyrroline-5-carboxylate + NADPH + H+ (R01251, EC 1.5.1.2). Catalysed by pyrroline-5-carboxylate reductase: proC (BW23_1008).

GABA biosynthesis, eukaryotes, putrescine => GABA (module M00135, complete in this genome):
Step 1: Putrescine => N-Acetylputrescine. Reaction R01156. No gene is listed for this step.
Step 2: N-Acetylputrescine => N4-Acetylaminobutanal. N-Acetylputrescine + H2O + Oxygen <=> N4-Acetylaminobutanal + Ammonia + Hydrogen peroxide (R04025, EC 1.4.3.4). Catalysed by monoamine oxidase: BW23_6145, BW23_6156.
Step 3: N4-Acetylaminobutanal => 4-Acetamidobutanoate. N4-Acetylaminobutanal + NAD+ + H2O <=> 4-Acetamidobutanoate + NADH + H+ (R05050, EC 1.2.1.3). Catalysed by aldehyde dehydrogenase (NAD+): BW23_2466, BW23_3223, BW23_5972.
Step 4: 4-Acetamidobutanoate => 4-Aminobutanoate. Reaction R01987. No gene is listed for this step.

Proline degradation, proline => glutamate (module M00970, complete in this genome):
Step 1: L-Proline => (S)-1-Pyrroline-5-carboxylate. L-Proline + Quinone <=> (S)-1-Pyrroline-5-carboxylate + Hydroquinone (R01253, EC 1.5.5.2). Catalysed by RHH-type transcriptional regulator, proline utilization regulon repressor / proline dehydrogenase / delta 1-pyrroline-5-carboxylate dehydrogenase: BW23_1598.
Step 2: (S)-1-Pyrroline-5-carboxylate <=> L-Glutamate 5-semialdehyde. L-Glutamate 5-semialdehyde <=> (S)-1-Pyrroline-5-carboxylate + H2O (R03314). Non-enzymatic.
Step 3: L-Glutamate 5-semialdehyde => L-Glutamate. L-Glutamate 5-semialdehyde + NADP+ + H2O <=> L-Glutamate + NADPH + H+ (R13148, EC 1.2.1.88). Catalysed by RHH-type transcriptional regulator, proline utilization regulon repressor / proline dehydrogenase / delta 1-pyrroline-5-carboxylate dehydrogenase: BW23_1598.

Polyamine biosynthesis, arginine => agmatine => putrescine => spermidine (module M00133, partly present):
Step 1: L-Arginine => Agmatine. L-Arginine <=> Agmatine + CO2 (R00566, EC 4.1.1.19). Catalysed by arginine decarboxylase: BW23_2454.
Step 2: Agmatine => Putrescine. Agmatine + H2O <=> Putrescine + Urea (R01157, EC 3.5.3.11). Catalysed by agmatinase: speB (BW23_489).
Step 3: New starting compound: S-Adenosyl-L-methionine => S-Adenosylmethioninamine. Reaction R00178. No gene is listed for this step.
Step 4: S-Adenosylmethioninamine + Putrescine => Spermidine. S-Adenosylmethioninamine + Putrescine <=> 5'-Methylthioadenosine + Spermidine (R01920, EC 2.5.1.16). Catalysed by spermidine synthase: BW23_1101, BW23_5883, BW23_5887.

GABA biosynthesis, prokaryotes, putrescine => GABA (module M00136, partly present):
Step 1: Putrescine => gamma-L-Glutamylputrescine. Reaction R07414. No gene is listed for this step.
Step 2: gamma-L-Glutamylputrescine => gamma-Glutamyl-gamma-aminobutyraldehyde. gamma-L-Glutamylputrescine + H2O + Oxygen <=> gamma-Glutamyl-gamma-aminobutyraldehyde + Ammonia + Hydrogen peroxide (R07415, EC 1.4.3.-). Catalysed by gamma-glutamylputrescine oxidase: BW23_1070, BW23_1884, BW23_3690, BW23_6139.
Step 3: gamma-Glutamyl-gamma-aminobutyraldehyde => 4-(L-gamma-Glutamylamino)butanoate. gamma-Glutamyl-gamma-aminobutyraldehyde + NAD+ + H2O <=> 4-(L-gamma-Glutamylamino)butanoate + NADH + H+ (R07417, EC 1.2.1.99). Catalysed by 4-(gamma-glutamylamino)butanal dehydrogenase: BW23_1895. Alternatively: gamma-Glutamyl-gamma-aminobutyraldehyde + NADP+ + H2O <=> 4-(L-gamma-Glutamylamino)butanoate + NADPH + H+ (R07418, EC 1.2.1.99). Catalysed by 4-(gamma-glutamylamino)butanal dehydrogenase: BW23_1895.
Step 4: 4-(L-gamma-Glutamylamino)butanoate => 4-Aminobutanoate. Reaction R07419. No gene is listed for this step.

Further reactions:
* (S)-1-Pyrroline-5-carboxylate <=> L-Proline. L-Proline + NAD+ <=> (S)-1-Pyrroline-5-carboxylate + NADH + H+ (R01248, EC 1.5.1.2). Catalysed by pyrroline-5-carboxylate reductase: proC.
* 4-Guanidinobutanamide => 4-Guanidinobutanoate. 4-Guanidinobutanamide + H2O <=> 4-Guanidinobutanoate + Ammonia (R03180, EC 3.5.1.4). Catalysed by amidase: BW23_1481, BW23_5464.
* 4-Guanidinobutanoate <=> 4-Aminobutanoate. 4-Guanidinobutanoate + H2O <=> 4-Aminobutanoate + Urea (R01990, EC 3.5.3.7). Catalysed by guanidinobutyrase: speB (BW23_3702).
* 4-Aminobutyraldehyde => 4-Aminobutanoate. 4-Aminobutyraldehyde + NADP+ + H2O <=> 4-Aminobutanoate + NADPH + H+ (R01986, EC 1.2.1.3). Catalysed by aldehyde dehydrogenase (NAD+): BW23_2466, BW23_3223, BW23_5972.
* 4-Aminobutyraldehyde => 4-Aminobutanoate. 4-Aminobutyraldehyde + NAD+ + H2O <=> 4-Aminobutanoate + NADH + H+ (R02549, EC 1.2.1.19, 1.2.1.3). Catalysed by aldehyde dehydrogenase (NAD+): BW23_2466, BW23_3223, BW23_5972; aminobutyraldehyde dehydrogenase: BW23_6326.
* Putrescine => N-Acetylputrescine. Acetyl-CoA + Putrescine <=> CoA + N-Acetylputrescine (R01154, EC 2.3.1.57). Catalysed by diamine N-acetyltransferase: BW23_1726.
* Putrescine => 4-Aminobutyraldehyde. Putrescine + Pyruvate <=> 4-Aminobutyraldehyde + L-Alanine (R08714, EC 2.6.1.113). Catalysed by putrescine---pyruvate transaminase: BW23_1891, BW23_2743, BW23_5567.
* Creatinine => N-Methylhydantoin. Creatinine + H2O <=> N-Methylhydantoin + Ammonia (R02922, EC 3.5.4.21). Catalysed by cytosine/creatinine deaminase: BW23_5142.
* L-Glutamate 5-semialdehyde => L-Glutamate. L-Glutamate 5-semialdehyde + NAD+ + H2O <=> L-Glutamate + NADH + H+ (R00245, EC 1.2.1.88). Catalysed by RHH-type transcriptional regulator, proline utilization regulon repressor / proline dehydrogenase / delta 1-pyrroline-5-carboxylate dehydrogenase: BW23_1598.
* (S)-1-Pyrroline-5-carboxylate => L-Glutamate. (S)-1-Pyrroline-5-carboxylate + NAD+ + 2 H2O <=> L-Glutamate + NADH + H+ (R00707, EC 1.2.1.88). Catalysed by RHH-type transcriptional regulator, proline utilization regulon repressor / proline dehydrogenase / delta 1-pyrroline-5-carboxylate dehydrogenase: BW23_1598.
* L-1-Pyrroline-3-hydroxy-5-carboxylate => Hydroxyproline. Hydroxyproline + NAD+ <=> L-1-Pyrroline-3-hydroxy-5-carboxylate + NADH + H+ (R03291, EC 1.5.1.2). Catalysed by pyrroline-5-carboxylate reductase: proC.
* L-1-Pyrroline-3-hydroxy-5-carboxylate => Hydroxyproline. Hydroxyproline + NADP+ <=> L-1-Pyrroline-3-hydroxy-5-carboxylate + NADPH + H+ (R03293, EC 1.5.1.2). Catalysed by pyrroline-5-carboxylate reductase: proC.
* L-4-Hydroxyglutamate semialdehyde => L-erythro-4-Hydroxyglutamate. L-erythro-4-Hydroxyglutamate + NADH + H+ <=> L-4-Hydroxyglutamate semialdehyde + NAD+ + H2O (R05051, EC 1.2.1.88). Catalysed by RHH-type transcriptional regulator, proline utilization regulon repressor / proline dehydrogenase / delta 1-pyrroline-5-carboxylate dehydrogenase: BW23_1598.
* L-erythro-4-Hydroxyglutamate => (4R)-4-Hydroxy-2-oxoglutarate. D-Aspartate + (4R)-4-Hydroxy-2-oxoglutarate <=> Oxaloacetate + L-erythro-4-Hydroxyglutamate (R05053, EC 2.6.1.21). Catalysed by D-alanine transaminase: BW23_1993.
* L-1-Pyrroline-3-hydroxy-5-carboxylate => L-erythro-4-Hydroxyglutamate. L-1-Pyrroline-3-hydroxy-5-carboxylate + NAD+ + 2 H2O <=> L-erythro-4-Hydroxyglutamate + NADH + H+ (R04444, EC 1.2.1.88). Catalysed by RHH-type transcriptional regulator, proline utilization regulon repressor / proline dehydrogenase / delta 1-pyrroline-5-carboxylate dehydrogenase: BW23_1598.
* L-1-Pyrroline-3-hydroxy-5-carboxylate => L-erythro-4-Hydroxyglutamate. L-1-Pyrroline-3-hydroxy-5-carboxylate + NADP+ + 2 H2O <=> L-erythro-4-Hydroxyglutamate + NADPH + H+ (R04445, EC 1.2.1.88). Catalysed by RHH-type transcriptional regulator, proline utilization regulon repressor / proline dehydrogenase / delta 1-pyrroline-5-carboxylate dehydrogenase: BW23_1598.
* L-Proline <=> D-Proline (R01255, EC 5.1.1.4). Catalysed by proline racemase: BW23_5157.
* 1-Pyrroline-2-carboxylate => L-Proline. L-Proline + NAD+ <=> 1-Pyrroline-2-carboxylate + NADH + H+ (R01246, EC 1.5.1.1). Catalysed by 1-piperideine-2-carboxylate/1-pyrroline-2-carboxylate reductase [NAD(P)H]: BW23_5154.
* 1-Pyrroline-2-carboxylate => L-Proline. L-Proline + NADP+ <=> 1-Pyrroline-2-carboxylate + NADPH + H+ (R01249, EC 1.5.1.1). Catalysed by 1-piperideine-2-carboxylate/1-pyrroline-2-carboxylate reductase [NAD(P)H]: BW23_5154.
* L-Ornithine <=> L-Proline. L-Ornithine <=> L-Proline + Ammonia (R00671, EC 4.3.1.12). Catalysed by ornithine cyclodeaminase: BW23_4328.
* Peptide => L-Proline. Peptide + H2O <=> L-Proline + Peptide (R00135, EC 3.4.11.5). Catalysed by proline iminopeptidase: BW23_3522, pip (BW23_4915).

Compounds on the reference map, across all species:
Peptide; S-Adenosyl-L-methionine; Pyruvate; L-Glutamate; Glyoxylate; L-Arginine; L-Ornithine; Urea; Putrescine; L-Proline; Agmatine; Sarcosine; p-Coumaroyl-CoA; Creatine; Spermidine; 4-Aminobutanoate; Feruloyl-CoA; 5-Aminopentanoate; N-Carbamoylputrescine; L-Aspartate 4-semialdehyde; Nitric oxide; 4-Aminobutyraldehyde; Guanidinoacetate; Spermine; D-Proline; Creatinine; Homocarnosine; 1,3-Diaminopropane; 4-Guanidinobutanoate; N-Carbamoylsarcosine; 5-Amino-2-oxopentanoic acid; S-Adenosylmethioninamine; Hydroxyproline; L-Glutamate 5-semialdehyde; N-Acetyl-L-glutamate 5-semialdehyde; Nopaline; Phosphocreatine; N-Methylhydantoin; 4-Guanidinobutanal; N-Acetylputrescine; 4-Acetamidobutanoate; 4-Guanidinobutanamide; Phosphoguanidinoacetate; L-Glutamyl 5-phosphate; N2-Succinyl-L-arginine; Norspermidine; N2-Succinyl-L-ornithine; 1-Pyrroline-2-carboxylate; 5-Guanidino-2-oxopentanoate; (S)-1-Pyrroline-5-carboxylate; Octopine; L-1-Pyrroline-3-hydroxy-5-carboxylate; trans-3-Hydroxy-L-proline; N-Succinyl-L-glutamate; N-Succinyl-L-glutamate 5-semialdehyde; N(omega)-Hydroxyarginine; N4-Acetylaminobutanal; L-4-Hydroxyglutamate semialdehyde; L-Arginine phosphate; (4R)-4-Hydroxy-2-oxoglutarate; L-erythro-4-Hydroxyglutamate; Feruloylputrescine; gamma-L-Glutamylputrescine; gamma-Glutamyl-gamma-aminobutyraldehyde; 4-(L-gamma-Glutamylamino)butanoate; Carboxyspermidine; Carboxynorspermidine; p-Coumaroylputrescine; cis-3-Hydroxy-L-proline

Modules complete in this genome:
* GABA biosynthesis, eukaryotes, putrescine => GABA (M00135)
* Proline biosynthesis, glutamate => proline (M00015)
* Arginine succinyltransferase pathway, arginine => glutamate (M00879)
* Proline degradation, proline => glutamate (M00970)

Related pathways:
* Citrate cycle (TCA cycle); Arginine biosynthesis; Alanine, aspartate and glutamate metabolism; Glycine, serine and threonine metabolism; Cysteine and methionine metabolism; Lysine degradation; beta-Alanine metabolism; D-Amino acid metabolism; Glutathione metabolism; Glyoxylate and dicarboxylate metabolism; Butanoate metabolism; Pantothenate and CoA biosynthesis
